EMBL GEMs Bacillus cecembensis DSM 21993: Amino Acid Metabolism
Organism: Bacillus cecembensis DSM 21993
5 reactions and 4 genes.
The model file names no subsystems; reactions are grouped by the subsystem or pathway that their identifiers have in BiGG, VMH, KEGG or MetaCyc, so a group may be only a fragment of its pathway.

1. L-alanine dehydrogenase (ALAD_L), EC 1.4.1.1
   L-Alanine + H2O + NAD+ → H+ + NADH + Ammonium + Pyruvate  (cytosol)
   Genes: WP_057989287.1

2. Carboxyspermidine dehydrogenase (CSPMDDH), EC 1.5.1.43
   L-Aspartate 4-semialdehyde + H+ + NADPH + Putrescine → H2O + NADP+ + Carboxyspermidine  (cytosol)
   Genes: WP_057987475.1

3. Carboxynorspermidine decarboxylase (CSPMDDC), EC 4.1.1.96
   H+ + Carboxyspermidine → CO2 + Spermidine  (cytosol)
   Genes: WP_083493712.1

4. Pyridoxal-5-phosphate synthase (PLPS)
   Glyceraldehyde 3-phosphate + L-Glutamine + Alpha-D-Ribose 5-phosphate → L-Glutamate + H+ + 3 H2O + Phosphate + Pyridoxal 5'-phosphate  (cytosol)

5. Ornithine transacetylase (ORNTAC), EC 2.3.1.35
   N2-Acetyl-L-ornithine + L-Glutamate ⇌ N-Acetyl-L-glutamate + Ornithine  (cytosol)
   Genes: WP_057985509.1

Genes: WP_057989287.1, WP_083493712.1, WP_057987475.1, WP_057985509.1